Dopamine biosynthesis in Galbula dea

Class: Catecholamine biosynthesis. Proteins placed by automatic annotation (unreviewed entries).

Other members. Genes: Th_1 (GALDEA_R09787, A0A7K9TIP1)
